Pathway: Phenylalanine, tyrosine and tryptophan biosynthesis - Candidatus Nitrospira kreftii
KEGG pathway nkf00400
Organism: Candidatus Nitrospira kreftii (Prokaryotes > Bacteria > Nitrospirota > Nitrospira)
The steps and any description are KEGG's general ones. This genome's genes are matched to them by orthology.
Class: Metabolism > Amino acid metabolism

Shikimate pathway, phosphoenolpyruvate + erythrose-4P => chorismate (module M00022, complete in this genome):
1. Phosphoenolpyruvate + D-Erythrose 4-phosphate => 2-Dehydro-3-deoxy-D-arabino-heptonate 7-phosphate. Phosphoenolpyruvate + D-Erythrose 4-phosphate + H2O <=> 2-Dehydro-3-deoxy-D-arabino-heptonate 7-phosphate + Orthophosphate (R01826, EC 2.5.1.54). Catalysed by 3-deoxy-7-phosphoheptulonate synthase: Nkreftii_001285; 3-deoxy-7-phosphoheptulonate synthase: Nkreftii_003577.
2. 2-Dehydro-3-deoxy-D-arabino-heptonate 7-phosphate => 3-Dehydroquinate. 2-Dehydro-3-deoxy-D-arabino-heptonate 7-phosphate <=> 3-Dehydroquinate + Orthophosphate (R03083, EC 4.2.3.4). Catalysed by 3-dehydroquinate synthase: Nkreftii_000913.
3. 3-Dehydroquinate <=> 3-Dehydroshikimate. 3-Dehydroquinate <=> 3-Dehydroshikimate + H2O (R03084, EC 4.2.1.10). Catalysed by 3-dehydroquinate dehydratase II: Nkreftii_002116.
4. 3-Dehydroshikimate <=> Shikimate. Shikimate + NADP+ <=> 3-Dehydroshikimate + NADPH + H+ (R02413, EC 1.1.1.25). Catalysed by shikimate dehydrogenase: Nkreftii_003553.
5. Shikimate => Shikimate 3-phosphate. ATP + Shikimate <=> ADP + Shikimate 3-phosphate (R02412, EC 2.7.1.71). Catalysed by shikimate kinase: Nkreftii_003552.
6. Shikimate 3-phosphate <=> 5-O-(1-Carboxyvinyl)-3-phosphoshikimate. Phosphoenolpyruvate + Shikimate 3-phosphate <=> Orthophosphate + 5-O-(1-Carboxyvinyl)-3-phosphoshikimate (R03460, EC 2.5.1.19). Catalysed by 3-phosphoshikimate 1-carboxyvinyltransferase: Nkreftii_003575.
7. 5-O-(1-Carboxyvinyl)-3-phosphoshikimate => Chorismate. 5-O-(1-Carboxyvinyl)-3-phosphoshikimate <=> Chorismate + Orthophosphate (R01714, EC 4.2.3.5). Catalysed by chorismate synthase: Nkreftii_002795.

Tryptophan biosynthesis, chorismate => tryptophan (module M00023, complete in this genome):
1. Chorismate => Anthranilate. Chorismate + Ammonia <=> Anthranilate + Pyruvate + H2O (R00985, EC 4.1.3.27). Catalysed by anthranilate synthase component I: Nkreftii_000734; anthranilate synthase component II: Nkreftii_000735. Alternatively: Chorismate + L-Glutamine <=> Anthranilate + Pyruvate + L-Glutamate (R00986, EC 4.1.3.27). Catalysed by anthranilate synthase component I: Nkreftii_000734; anthranilate synthase component II: Nkreftii_000735.
2. Anthranilate <=> N-(5-Phospho-D-ribosyl)anthranilate. N-(5-Phospho-D-ribosyl)anthranilate + Diphosphate <=> Anthranilate + 5-Phospho-alpha-D-ribose 1-diphosphate (R01073, EC 2.4.2.18). Catalysed by anthranilate phosphoribosyltransferase: Nkreftii_000736, Nkreftii_003592.
3. N-(5-Phospho-D-ribosyl)anthranilate <=> 1-(2-Carboxyphenylamino)-1-deoxy-D-ribulose 5-phosphate (R03509, EC 5.3.1.24). Catalysed by phosphoribosylanthranilate isomerase: Nkreftii_000738.
4. 1-(2-Carboxyphenylamino)-1-deoxy-D-ribulose 5-phosphate <=> Indoleglycerol phosphate. 1-(2-Carboxyphenylamino)-1-deoxy-D-ribulose 5-phosphate <=> Indoleglycerol phosphate + CO2 + H2O (R03508, EC 4.1.1.48). Catalysed by indole-3-glycerol phosphate synthase: Nkreftii_000737.
5. Indoleglycerol phosphate <=> L-Tryptophan. L-Serine + Indoleglycerol phosphate <=> L-Tryptophan + D-Glyceraldehyde 3-phosphate + H2O (R02722, EC 4.2.1.20). Catalysed by tryptophan synthase alpha chain: Nkreftii_000740; tryptophan synthase beta chain: Nkreftii_000739.

Tyrosine biosynthesis, chorismate => HPP => tyrosine (module M00025, partly present):
1. Chorismate <=> Prephenate (R01715, EC 5.4.99.5). Catalysed by chorismate mutase / prephenate dehydratase: Nkreftii_003579.
2. Prephenate <=> 3-(4-Hydroxyphenyl)pyruvate. Prephenate + NAD+ <=> 3-(4-Hydroxyphenyl)pyruvate + CO2 + NADH + H+ (R01728, EC 1.3.1.12). Catalysed by prephenate dehydrogenase: Nkreftii_003576.
3. 3-(4-Hydroxyphenyl)pyruvate <=> L-Tyrosine. L-Tyrosine + 2-Oxoglutarate <=> 3-(4-Hydroxyphenyl)pyruvate + L-Glutamate (R00734, EC 2.6.1.1, 2.6.1.9). Catalysed by aspartate aminotransferase: Nkreftii_001900; histidinol-phosphate aminotransferase: Nkreftii_003578.

Further reactions:
  Prephenate => Phenylpyruvate. Prephenate <=> Phenylpyruvate + H2O + CO2 (R01373, EC 4.2.1.51). Catalysed by chorismate mutase / prephenate dehydratase: Nkreftii_003579.
  Phenylpyruvate <=> L-Phenylalanine. L-Phenylalanine + 2-Oxoglutarate <=> Phenylpyruvate + L-Glutamate (R00694, EC 2.6.1.1, 2.6.1.9). Catalysed by aspartate aminotransferase: Nkreftii_001900; histidinol-phosphate aminotransferase: Nkreftii_003578.
  L-Arogenate => L-Phenylalanine. L-Arogenate <=> L-Phenylalanine + H2O + CO2 (R00691, EC 4.2.1.51). Catalysed by chorismate mutase / prephenate dehydratase: Nkreftii_003579.
  Indoleglycerol phosphate <=> Indole. Indoleglycerol phosphate <=> Indole + D-Glyceraldehyde 3-phosphate (R02340, EC 4.2.1.20). Catalysed by tryptophan synthase alpha chain: Nkreftii_000740; tryptophan synthase beta chain: Nkreftii_000739.
  Indole => L-Tryptophan. L-Serine + Indole <=> L-Tryptophan + H2O (R00674, EC 4.2.1.20). Catalysed by tryptophan synthase alpha chain: Nkreftii_000740; tryptophan synthase beta chain: Nkreftii_000739.

Modules complete in this genome:
  Shikimate pathway, phosphoenolpyruvate + erythrose-4P => chorismate (M00022)
  Tryptophan biosynthesis, chorismate => tryptophan (M00023)
